MapMan bin: Cell wall organisation > hemicellulose > arabinogalactan > biosynthesis > beta-1,3-galactosyltransferase
Species: Actinidia chinensis
Database: MapMan bin assignment (PLAZA 5.0)
Identifier: 21.2.5.1.1
Parent bin: Cell wall organisation > hemicellulose > arabinogalactan > biosynthesis

Genes assigned to this bin (9):
- Actinidia23043
- Actinidia01537
- Actinidia12565
- Actinidia10739
- Actinidia22221
- Actinidia35351
- Actinidia09717
- Actinidia14717
- Actinidia05512
